One subsystem of Gut microbiome atlas model msp_1326, a genome-scale metabolic model of unclassified Mitsuokella (metagenomic species pangenome msp_1326): 14 reactions.
The model file names no subsystems; reactions are grouped by the subsystem or pathway that their identifiers have in BiGG, VMH, KEGG or MetaCyc, so a group may be only a fragment of its pathway.

- NADPH + NH3 + 2-Oxoglutarate + H+ → H2O + NADP + L-Glutamate in the cytosol. L-Glutamate:NADP+ oxidoreductase (deaminating) (EC 1.4.1.3, 1.4.1.4), no gene assigned.
- ATP + NH3 + L-Glutamate → ADP + Phosphate + L-Glutamine + H+ in the cytosol. L-Glutamate:ammonia ligase (ADP-forming) (EC 6.3.1.2), no gene assigned.
- NADPH + 2-Oxoglutarate + L-Glutamine + H+ → NADP + 2 L-Glutamate in the cytosol. L-Glutamate:NADP+ oxidoreductase (transaminating) (EC 1.4.1.13), no gene assigned.
- 2-Oxoglutarate + L-Aspartate ⇌ L-Glutamate + Oxaloacetate in the cytosol. L-Aspartate:2-oxoglutarate aminotransferase (EC 2.6.1.1), no gene assigned.
- 2-Oxoglutarate + GABA ⇌ L-Glutamate + 4-Oxobutanoate in the cytosol. 4-Aminobutanoate:2-oxoglutarate aminotransferase (EC 2.6.1.19), no gene assigned.
- H2O + NADP + 4-Oxobutanoate → NADPH + Succinate + 2 H+ in the cytosol. Succinate-semialdehyde:NADP+ oxidoreductase (EC 1.2.1.16), no gene assigned.
- H2O + L-Glutamine → NH3 + L-Glutamate in the cytosol. L-Glutamine amidohydrolase (EC 3.5.1.2, 3.5.1.38, 6.3.5.5), no gene assigned.
- H2O + ATP + L-Aspartate + L-Glutamine → PPi + AMP + L-Glutamate + L-Asparagine in the cytosol. L-aspartate:L-glutamine amido-ligase (AMP-forming) (EC 6.3.5.4), no gene assigned.
- H2O + L-Asparagine → NH3 + L-Aspartate in the cytosol. L-Asparagine amidohydrolase (EC 3.5.1.1, 3.5.1.38), no gene assigned.
- L-Aspartate → NH3 + Fumarate in the cytosol. L-Aspartate ammonia-lyase (EC 3.5.1.38, 4.3.1.1), no gene assigned.
- L-Aspartate ⇌ D-Aspartate in the cytosol. L-Aspartate racemase (EC 5.1.1.13), no gene assigned.
- ATP + L-Aspartate + Citrulline ⇌ PPi + AMP + L-Argininosuccinate in the cytosol. L-Citrulline:L-aspartate ligase (AMP-forming) (EC 6.3.4.5), no gene assigned.
- L-Argininosuccinate → L-Arginine + Fumarate in the cytosol. N-(L-Argininosuccinate) arginie-lyase (EC 4.3.2.1), no gene assigned.
- L-Glutamine + D-fructose-6-phosphate → L-Glutamate + D-Glucosamine phosphate in the cytosol. L-Glutamine:D-fructose-6-phosphate aminotransferase (hexose (EC 2.6.1.16), no gene assigned.

Subsystem: Alanine, aspartate and glutamate metabolism